Organism: Phreatobacter cathodiphilus. Proteins placed by automatic annotation (unreviewed entries).

Sub-pathway: GMP from guanine
Step 1 of 1: hypoxanthine phosphoribosyltransferase (EC 2.4.2.8); xanthine phosphoribosyltransferase (EC 2.4.2.22). Genes: gpt (C6569_10060, A0A2S0NBI3)
  IMP + diphosphate = hypoxanthine + 5-phospho-alpha-D-ribose 1-diphosphate [RHEA:17973]
  GMP + diphosphate = guanine + 5-phospho-alpha-D-ribose 1-diphosphate [RHEA:25424]
  XMP + diphosphate = xanthine + 5-phospho-alpha-D-ribose 1-diphosphate [RHEA:10800]

Pathway: GMP biosynthesis via salvage pathway (purine metabolism) in Phreatobacter cathodiphilus.
